A KEGG organism pathway
Organism: Candidatus Caldarchaeum subterraneum (Prokaryotes > Archaea > Nitrososphaerota > Caldarchaeum)
Derived from the reference map by orthology, which does not show that the pathway is active here.

Genes:
* CSUB_C0865: peptide chain release factor eRF subunit 1 [K03265]
* CSUB_C1701: conserved hypothetical protein [K06965]

The pathway described above: mRNA surveillance pathway - Candidatus Caldarchaeum subterraneum
KEGG pathway csu03015
Class: Genetic Information Processing > Translation
